Glycolysis in Aspergillus sclerotioniger CBS 115572

Class: Carbohydrate degradation. Proteins placed by automatic annotation (unreviewed entries).

Sub-pathway: D-glyceraldehyde 3-phosphate and glycerone phosphate from D-glucose
Step 1 of 4: hexokinase (EC 2.7.1.1). Genes: BO94DRAFT_540082 (A0A317VB99), BO94DRAFT_538589 (A0A317VQD8)
  a D-hexose + ATP = a D-hexose 6-phosphate + ADP + H(+) [RHEA:22740]
  D-fructose + ATP = D-fructose 6-phosphate + ADP + H(+) [RHEA:16125]
Step 2 of 4: glucose-6-phosphate isomerase (EC 5.3.1.9). Genes: pgi (BO94DRAFT_474523, A0A317VJK2)
  alpha-D-glucose 6-phosphate = beta-D-fructose 6-phosphate [RHEA:11816]
Step 3 of 4: 6-phosphofructokinase (EC 2.7.1.11). Genes: BO94DRAFT_530668 (A0A317XBN5)
  beta-D-fructose 6-phosphate + ATP = beta-D-fructose 1,6-bisphosphate + ADP + H(+) [RHEA:16109]
Step 4 of 4: fructose-bisphosphate aldolase (EC 4.1.2.13). Genes: BO94DRAFT_579662 (A0A317V2R1), BO94DRAFT_536063 (A0A317WGZ7), BO94DRAFT_320102 (A0A317X704)
  beta-D-fructose 1,6-bisphosphate = D-glyceraldehyde 3-phosphate + dihydroxyacetone phosphate [RHEA:14729]

Sub-pathway: D-glyceraldehyde 3-phosphate from glycerone phosphate
Step 1 of 1: triose-phosphate isomerase (EC 5.3.1.1). Genes: BO94DRAFT_109913 (A0A317WDY5), BO94DRAFT_322453 (A0A317X737)
  D-glyceraldehyde 3-phosphate = dihydroxyacetone phosphate [RHEA:18585]

Sub-pathway: pyruvate from D-glyceraldehyde 3-phosphate
Step 1 of 5: glyceraldehyde-3-phosphate dehydrogenase (NAD(P)(+)) (phosphorylating) (EC 1.2.1.59). Genes: BO94DRAFT_513883 (A0A317X3Q2)
  D-glyceraldehyde 3-phosphate + phosphate + NADP(+) = (2R)-3-phospho-glyceroyl phosphate + NADPH + H(+) [RHEA:10296]
Step 1 of 5: glyceraldehyde-3-phosphate dehydrogenase (phosphorylating) (EC 1.2.1.12); glyceraldehyde-3-phosphate dehydrogenase (NAD(P)(+)) (phosphorylating) (EC 1.2.1.59). Genes: BO94DRAFT_595798 (A0A317WRV7)
  D-glyceraldehyde 3-phosphate + phosphate + NAD(+) = (2R)-3-phospho-glyceroyl phosphate + NADH + H(+) [RHEA:10300]
Step 3 of 5: phosphoglycerate mutase (2,3-diphosphoglycerate-dependent) (EC 5.4.2.11); phosphoglycerate mutase (2,3-diphosphoglycerate-independent) (EC 5.4.2.12). Genes: BO94DRAFT_534938 (A0A317WNI6)
  (2R)-2-phosphoglycerate = (2R)-3-phosphoglycerate [RHEA:15901]
Step 4 of 5: phosphopyruvate hydratase (EC 4.2.1.11). Genes: BO94DRAFT_538257 (A0A317VU52)
  (2R)-2-phosphoglycerate = phosphoenolpyruvate + H2O [RHEA:10164]
Step 5 of 5: pyruvate kinase (EC 2.7.1.40). Genes: BO94DRAFT_179907 (A0A317VY07)
  pyruvate + ATP = phosphoenolpyruvate + ADP + H(+) [RHEA:18157]

Not placed at a step:
Other members. Genes: BO94DRAFT_252227 (A0A317VCV1), BO94DRAFT_192791 (A0A317VS78), BO94DRAFT_565891 (A0A317WNL8), BO94DRAFT_463277 (A0A317WWW3)
